L-valine biosynthesis in Polyporus arcularius HHB13444

Class: Amino-acid biosynthesis. Proteins placed by automatic annotation (unreviewed entries).

Sub-pathway: L-valine from pyruvate
Step 1 of 4: acetolactate synthase (EC 2.2.1.6). Genes: K466DRAFT_485007 (A0A5C3PPS3)
  2 pyruvate + H(+) = (2S)-2-acetolactate + CO2 [RHEA:25249]
Step 2 of 4: ketol-acid reductoisomerase (NADP(+)) (EC 1.1.1.86); ketol-acid reductoisomerase [NAD(P)(+)] (EC 1.1.1.383). Genes: K466DRAFT_587115 (A0A5C3PE88)
  (2R)-2,3-dihydroxy-3-methylbutanoate + NADP(+) = (2S)-2-acetolactate + NADPH + H(+) [RHEA:22068]
  (2R,3R)-2,3-dihydroxy-3-methylpentanoate + NADP(+) = (S)-2-ethyl-2-hydroxy-3-oxobutanoate + NADPH + H(+) [RHEA:13493]
Step 3 of 4: dihydroxy-acid dehydratase (EC 4.2.1.9). Genes: K466DRAFT_591382 (A0A5C3NV73)
  (2R)-2,3-dihydroxy-3-methylbutanoate = 3-methyl-2-oxobutanoate + H2O [RHEA:24809]
  (2R,3R)-2,3-dihydroxy-3-methylpentanoate = (S)-3-methyl-2-oxopentanoate + H2O [RHEA:27694]
Step 3 of 4: dihydroxy-acid dehydratase (EC 4.2.1.9). Genes: K466DRAFT_598854 (A0A5C3PQ74)
  (2R,3R)-2,3-dihydroxy-3-methylpentanoate = (S)-3-methyl-2-oxopentanoate + H2O [RHEA:27694]
  (2R)-2,3-dihydroxy-3-methylbutanoate = 3-methyl-2-oxobutanoate + H2O [RHEA:24809]

Not placed at a step:
Other members. Genes: K466DRAFT_481417 (A0A5C3PTT2), K466DRAFT_511644 (A0A5C3PVJ8), K466DRAFT_481415 (A0A5C3Q0Q1)
